Organism: Flagellimonas alvinocaridis. Proteins placed by automatic annotation (unreviewed entries).

Sub-pathway: XMP from IMP
Step 1 of 1: IMP dehydrogenase (EC 1.1.1.205). Genes: guaB (EZV76_06695, A0A4S8RR55)
  IMP + NAD(+) + H2O = XMP + NADH + H(+) [RHEA:11708]

Pathway: XMP biosynthesis via de novo pathway (purine metabolism) in Flagellimonas alvinocaridis.
